One subsystem of Aeromonas_bestiarum_S24_bc24_testmultiplegenomes (TheMEMOLab/SalmonMicrobialGenomeAtlas_SMGA), a genome-scale metabolic model of Aeromonas bestiarum: 156 reactions and 244 genes (part 1 of 2).
The model file names no subsystems; reactions are grouped by the subsystem or pathway that their identifiers have in BiGG, VMH, KEGG or MetaCyc, so a group may be only a fragment of its pathway.

1. trehalose transport via PEP Pyr PTS
   Trehalose [extracellular space] + Phosphoenolpyruvate [cytosol] ⇌ Pyruvate [cytosol] + Alpha,alpha'-Trehalose 6-phosphate [cytosol]
   Genes: Aeromonas_bestiarum_S24_bc24__testmultiplegenomes.RAST.CDS.1162 or Aeromonas_bestiarum_S24_bc24__testmultiplegenomes.RAST.CDS.1162 or Aeromonas_bestiarum_S24_bc24__testmultiplegenomes.RAST.CDS.1955

2. N Acetyl D glucosamine transport via PEP Pyr PTS
   N-Acetyl-D-glucosamine [extracellular space] + Phosphoenolpyruvate [cytosol] ⇌ Pyruvate [cytosol] + N-Acetyl-D-glucosamine 6-phosphate [cytosol]
   Genes: Aeromonas_bestiarum_S24_bc24__testmultiplegenomes.RAST.CDS.1955

3. arbutin transport via PEP Pyr PTS
   Arbutin [extracellular space] + Phosphoenolpyruvate [cytosol] ⇌ Pyruvate [cytosol] + Arbutin 6-phosphate [cytosol]
   Genes: Aeromonas_bestiarum_S24_bc24__testmultiplegenomes.RAST.CDS.1955

4. D fructose transport via PEP Pyr PTS
   D-Fructose [extracellular space] + Phosphoenolpyruvate [cytosol] ⇌ Pyruvate [cytosol] + D-Fructose 1-phosphate [cytosol]
   Genes: (Aeromonas_bestiarum_S24_bc24__testmultiplegenomes.RAST.CDS.2787 or Aeromonas_bestiarum_S24_bc24__testmultiplegenomes.RAST.CDS.3670) or Aeromonas_bestiarum_S24_bc24__testmultiplegenomes.RAST.CDS.1955 or Aeromonas_bestiarum_S24_bc24__testmultiplegenomes.RAST.CDS.2787 or (Aeromonas_bestiarum_S24_bc24__testmultiplegenomes.RAST.CDS.2789 or Aeromonas_bestiarum_S24_bc24__testmultiplegenomes.RAST.CDS.3670 or Aeromonas_bestiarum_S24_bc24__testmultiplegenomes.RAST.CDS.3687) or (Aeromonas_bestiarum_S24_bc24__testmultiplegenomes.RAST.CDS.3670 or Aeromonas_bestiarum_S24_bc24__testmultiplegenomes.RAST.CDS.2789)

5. Galactitol transport via PEP Pyr PTS
   Galactitol [extracellular space] + Phosphoenolpyruvate [cytosol] ⇌ Pyruvate [cytosol] + Galactitol 1-phosphate [cytosol]
   Genes: Aeromonas_bestiarum_S24_bc24__testmultiplegenomes.RAST.CDS.1955

6. D glucosamine transport via PEP Pyr PTS
   D-Glucosamine [extracellular space] + Phosphoenolpyruvate [cytosol] ⇌ Pyruvate [cytosol] + D-Glucosamine 6-phosphate [cytosol]
   Genes: Aeromonas_bestiarum_S24_bc24__testmultiplegenomes.RAST.CDS.1955

7. maltose transport via PEP Pyr PTS
   Maltose [extracellular space] + Phosphoenolpyruvate [cytosol] ⇌ Pyruvate [cytosol] + Maltose 6'-phosphate [cytosol]
   Genes: Aeromonas_bestiarum_S24_bc24__testmultiplegenomes.RAST.CDS.3974 or Aeromonas_bestiarum_S24_bc24__testmultiplegenomes.RAST.CDS.1955 or Aeromonas_bestiarum_S24_bc24__testmultiplegenomes.RAST.CDS.3674 or Aeromonas_bestiarum_S24_bc24__testmultiplegenomes.RAST.CDS.3674

8. D mannose transport via PEP Pyr PTS
   D-Mannose [extracellular space] + Phosphoenolpyruvate [cytosol] ⇌ Pyruvate [cytosol] + D-Mannose 6-phosphate [cytosol]
   Genes: Aeromonas_bestiarum_S24_bc24__testmultiplegenomes.RAST.CDS.1955 or Aeromonas_bestiarum_S24_bc24__testmultiplegenomes.RAST.CDS.3682 or Aeromonas_bestiarum_S24_bc24__testmultiplegenomes.RAST.CDS.3682 or Aeromonas_bestiarum_S24_bc24__testmultiplegenomes.RAST.CDS.3682

9. Mannose 6 phosphate transport via phosphate antiport periplasm
   2 Phosphate [cytosol] + D-Mannose 6-phosphate [extracellular space] ⇌ 2 Phosphate [extracellular space] + D-Mannose 6-phosphate [cytosol]
   Genes: Aeromonas_bestiarum_S24_bc24__testmultiplegenomes.RAST.CDS.3685

10. mannitol transport via PEP Pyr PTS
   D-Mannitol [extracellular space] + Phosphoenolpyruvate [cytosol] ⇌ Pyruvate [cytosol] + D-Mannitol 1-phosphate [cytosol]
   Genes: Aeromonas_bestiarum_S24_bc24__testmultiplegenomes.RAST.CDS.1955 or Aeromonas_bestiarum_S24_bc24__testmultiplegenomes.RAST.CDS.139 or Aeromonas_bestiarum_S24_bc24__testmultiplegenomes.RAST.CDS.139 or Aeromonas_bestiarum_S24_bc24__testmultiplegenomes.RAST.CDS.139

11. salicin transport via PEP Pyr PTS
   Salicin [extracellular space] + Phosphoenolpyruvate [cytosol] ⇌ Pyruvate [cytosol] + salc6p [cytosol]
   Genes: Aeromonas_bestiarum_S24_bc24__testmultiplegenomes.RAST.CDS.1955

12. sucrose transport via PEP Pyr PTS
   Sucrose [extracellular space] + Phosphoenolpyruvate [cytosol] ⇌ Pyruvate [cytosol] + Sucrose 6-phosphate [cytosol]
   Genes: Aeromonas_bestiarum_S24_bc24__testmultiplegenomes.RAST.CDS.2020 or Aeromonas_bestiarum_S24_bc24__testmultiplegenomes.RAST.CDS.2020 or Aeromonas_bestiarum_S24_bc24__testmultiplegenomes.RAST.CDS.1955

13. D sorbitol transport via PEP Pyr PTS periplasm
   D-Sorbitol [extracellular space] + Phosphoenolpyruvate [cytosol] ⇌ Pyruvate [cytosol] + D-Sorbitol 6-phosphate [cytosol]
   Genes: Aeromonas_bestiarum_S24_bc24__testmultiplegenomes.RAST.CDS.1955

14. phosphate transporting ATPase, EC 3.6.3.27, 3.A.1.7.-, 7.3.2.1
   ATP [cytosol] + H2O [cytosol] + Phosphate [extracellular space] → H+ [cytosol] + ADP [cytosol] + 2 Phosphate [cytosol]
   Genes: Aeromonas_bestiarum_S24_bc24__testmultiplegenomes.RAST.CDS.3885 or Aeromonas_bestiarum_S24_bc24__testmultiplegenomes.RAST.CDS.2185 or Aeromonas_bestiarum_S24_bc24__testmultiplegenomes.RAST.CDS.2187 or Aeromonas_bestiarum_S24_bc24__testmultiplegenomes.RAST.CDS.2186

15. Heme transport via ABC system
   ATP [cytosol] + H2O [cytosol] + Protoheme [extracellular space] → H+ [cytosol] + ADP [cytosol] + Phosphate [cytosol] + Protoheme [cytosol]
   Genes: Aeromonas_bestiarum_S24_bc24__testmultiplegenomes.RAST.CDS.3714 or Aeromonas_bestiarum_S24_bc24__testmultiplegenomes.RAST.CDS.3713 or Aeromonas_bestiarum_S24_bc24__testmultiplegenomes.RAST.CDS.3715 or Aeromonas_bestiarum_S24_bc24__testmultiplegenomes.RAST.CDS.3712

16. sulfate transporting ATPase, EC 3.6.3.25
   ATP [cytosol] + H2O [cytosol] + Sulfate [extracellular space] → H+ [cytosol] + ADP [cytosol] + Phosphate [cytosol] + Sulfate [cytosol]
   Genes: (Aeromonas_bestiarum_S24_bc24__testmultiplegenomes.RAST.CDS.67 and Aeromonas_bestiarum_S24_bc24__testmultiplegenomes.RAST.CDS.69 and Aeromonas_bestiarum_S24_bc24__testmultiplegenomes.RAST.CDS.66 and Aeromonas_bestiarum_S24_bc24__testmultiplegenomes.RAST.CDS.65) or Aeromonas_bestiarum_S24_bc24__testmultiplegenomes.RAST.CDS.3916

17. sulfate transport in via proton symport, EC 2.A.53.-.-
   H+ [extracellular space] + Sulfate [extracellular space] ⇌ H+ [cytosol] + Sulfate [cytosol]
   Genes: Aeromonas_bestiarum_S24_bc24__testmultiplegenomes.RAST.CDS.4157

18. ATP phosphohydrolase polar amino acid importing, EC 3.6.3.21, 3.A.1.3.-
   ATP [cytosol] + H2O [cytosol] + L-Arginine [extracellular space] → H+ [cytosol] + ADP [cytosol] + Phosphate [cytosol] + L-Arginine [cytosol]
   Genes: Aeromonas_bestiarum_S24_bc24__testmultiplegenomes.RAST.CDS.4537 or Aeromonas_bestiarum_S24_bc24__testmultiplegenomes.RAST.CDS.4539 or Aeromonas_bestiarum_S24_bc24__testmultiplegenomes.RAST.CDS.4536 or Aeromonas_bestiarum_S24_bc24__testmultiplegenomes.RAST.CDS.3367 or Aeromonas_bestiarum_S24_bc24__testmultiplegenomes.RAST.CDS.4538

19. TRANS RXNBWI 115637cemaizeexpARG
   L-Arginine [extracellular space] + H+ [extracellular space] ⇌ H+ [cytosol] + L-Arginine [cytosol]
   Genes: unknown gene

20. arginineornithine antiporter periplasm
   L-Arginine [extracellular space] + Ornithine [cytosol] ⇌ Ornithine [extracellular space] + L-Arginine [cytosol]
   Genes: Aeromonas_bestiarum_S24_bc24__testmultiplegenomes.RAST.CDS.137 or Aeromonas_bestiarum_S24_bc24__testmultiplegenomes.RAST.CDS.858 or Aeromonas_bestiarum_S24_bc24__testmultiplegenomes.RAST.CDS.2951 or Aeromonas_bestiarum_S24_bc24__testmultiplegenomes.RAST.CDS.2193 or Aeromonas_bestiarum_S24_bc24__testmultiplegenomes.RAST.CDS.3059 or Aeromonas_bestiarum_S24_bc24__testmultiplegenomes.RAST.CDS.2438

21. ornithine transport via ABC system, EC 3.6.3.21
   ATP [cytosol] + H2O [cytosol] + Ornithine [extracellular space] → H+ [cytosol] + ADP [cytosol] + Phosphate [cytosol] + Ornithine [cytosol]
   Genes: Aeromonas_bestiarum_S24_bc24__testmultiplegenomes.RAST.CDS.2600 or Aeromonas_bestiarum_S24_bc24__testmultiplegenomes.RAST.CDS.3367 or Aeromonas_bestiarum_S24_bc24__testmultiplegenomes.RAST.CDS.3366

22. ATP phosphohydrolase polar amino acid importing, EC 3.6.3.21, 7.4.2.1
   ATP [cytosol] + H2O [cytosol] + L-Glutamine [extracellular space] → H+ [cytosol] + ADP [cytosol] + Phosphate [cytosol] + L-Glutamine [cytosol]
   Genes: Aeromonas_bestiarum_S24_bc24__testmultiplegenomes.RAST.CDS.2197 or (Aeromonas_bestiarum_S24_bc24__testmultiplegenomes.RAST.CDS.4426 or Aeromonas_bestiarum_S24_bc24__testmultiplegenomes.RAST.CDS.4427)

23. TRANS RXNBWI 115637cemaizeexpGLN
   L-Glutamine [extracellular space] + H+ [extracellular space] ⇌ H+ [cytosol] + L-Glutamine [cytosol]
   Genes: unknown gene

24. monosaccharide transporting ATPase, EC 3.6.3.17
   ATP [cytosol] + H2O [cytosol] + D-Ribose [extracellular space] → H+ [cytosol] + ADP [cytosol] + Phosphate [cytosol] + D-Ribose [cytosol]
   Genes: Aeromonas_bestiarum_S24_bc24__testmultiplegenomes.RAST.CDS.2817 or Aeromonas_bestiarum_S24_bc24__testmultiplegenomes.RAST.CDS.2816 or Aeromonas_bestiarum_S24_bc24__testmultiplegenomes.RAST.CDS.2819 or Aeromonas_bestiarum_S24_bc24__testmultiplegenomes.RAST.CDS.2818

25. D galactose transport via ABC system
   ATP [cytosol] + H2O [cytosol] + D-Galactose [extracellular space] → H+ [cytosol] + ADP [cytosol] + Phosphate [cytosol] + D-Galactose [cytosol]
   Genes: Aeromonas_bestiarum_S24_bc24__testmultiplegenomes.RAST.CDS.846 or Aeromonas_bestiarum_S24_bc24__testmultiplegenomes.RAST.CDS.847 or Aeromonas_bestiarum_S24_bc24__testmultiplegenomes.RAST.CDS.848

26. putrescine transport via ABC system, EC 3.6.3.31
   ATP [cytosol] + H2O [cytosol] + Putrescine [extracellular space] → H+ [cytosol] + ADP [cytosol] + Phosphate [cytosol] + Putrescine [cytosol]
   Genes: (Aeromonas_bestiarum_S24_bc24__testmultiplegenomes.RAST.CDS.808 and Aeromonas_bestiarum_S24_bc24__testmultiplegenomes.RAST.CDS.807 and Aeromonas_bestiarum_S24_bc24__testmultiplegenomes.RAST.CDS.806) or Aeromonas_bestiarum_S24_bc24__testmultiplegenomes.RAST.CDS.1178 or Aeromonas_bestiarum_S24_bc24__testmultiplegenomes.RAST.CDS.1181 or (Aeromonas_bestiarum_S24_bc24__testmultiplegenomes.RAST.CDS.804 or Aeromonas_bestiarum_S24_bc24__testmultiplegenomes.RAST.CDS.805) or Aeromonas_bestiarum_S24_bc24__testmultiplegenomes.RAST.CDS.1180 or Aeromonas_bestiarum_S24_bc24__testmultiplegenomes.RAST.CDS.1179

27. Transport of putrescine extracellular
   H+ [extracellular space] + Putrescine [extracellular space] ⇌ H+ [cytosol] + Putrescine [cytosol]
   Genes: unknown gene

28. ATP phosphohydrolase polar amino acid importing, EC 3.6.3.21
   ATP [cytosol] + H2O [cytosol] + L-Histidine [extracellular space] → H+ [cytosol] + ADP [cytosol] + Phosphate [cytosol] + L-Histidine [cytosol]
   Genes: Aeromonas_bestiarum_S24_bc24__testmultiplegenomes.RAST.CDS.2600 or Aeromonas_bestiarum_S24_bc24__testmultiplegenomes.RAST.CDS.3366 or Aeromonas_bestiarum_S24_bc24__testmultiplegenomes.RAST.CDS.3369

29. TRANS RXNBWI 115637cemaizeexpHIS
   H+ [extracellular space] + L-Histidine [extracellular space] ⇌ H+ [cytosol] + L-Histidine [cytosol]
   Genes: unknown gene

30. TRANS RXNAVI 26732cebrachyexpCPD 3609, EC 3.6.3.18, 3.6.3.19, 3.A.1.1.-
   ATP [cytosol] + H2O [cytosol] + Maltose [extracellular space] → H+ [cytosol] + ADP [cytosol] + Phosphate [cytosol] + Maltose [cytosol]
   Genes: Aeromonas_bestiarum_S24_bc24__testmultiplegenomes.RAST.CDS.3387 or Aeromonas_bestiarum_S24_bc24__testmultiplegenomes.RAST.CDS.952 or Aeromonas_bestiarum_S24_bc24__testmultiplegenomes.RAST.CDS.3974 or Aeromonas_bestiarum_S24_bc24__testmultiplegenomes.RAST.CDS.3386 or Aeromonas_bestiarum_S24_bc24__testmultiplegenomes.RAST.CDS.953 or Aeromonas_bestiarum_S24_bc24__testmultiplegenomes.RAST.CDS.3384 or Aeromonas_bestiarum_S24_bc24__testmultiplegenomes.RAST.CDS.3385

31. L arabinose transport via ABC system
   ATP [cytosol] + H2O [cytosol] + L-Arabinose [extracellular space] → H+ [cytosol] + ADP [cytosol] + Phosphate [cytosol] + L-Arabinose [cytosol]
   Genes: Aeromonas_bestiarum_S24_bc24__testmultiplegenomes.RAST.CDS.2604 or Aeromonas_bestiarum_S24_bc24__testmultiplegenomes.RAST.CDS.2605 or Aeromonas_bestiarum_S24_bc24__testmultiplegenomes.RAST.CDS.2606

32. nickel transport via ABC system, EC 3.6.3.24, 7.2.2.i
   ATP [cytosol] + H2O [cytosol] + Nickel [extracellular space] → H+ [cytosol] + ADP [cytosol] + Phosphate [cytosol] + Nickel [cytosol]
   Genes: (Aeromonas_bestiarum_S24_bc24__testmultiplegenomes.RAST.CDS.1567 or Aeromonas_bestiarum_S24_bc24__testmultiplegenomes.RAST.CDS.1566) or Aeromonas_bestiarum_S24_bc24__testmultiplegenomes.RAST.CDS.1564 or Aeromonas_bestiarum_S24_bc24__testmultiplegenomes.RAST.CDS.3191 or Aeromonas_bestiarum_S24_bc24__testmultiplegenomes.RAST.CDS.3190 or Aeromonas_bestiarum_S24_bc24__testmultiplegenomes.RAST.CDS.3188 or Aeromonas_bestiarum_S24_bc24__testmultiplegenomes.RAST.CDS.3189 or (Aeromonas_bestiarum_S24_bc24__testmultiplegenomes.RAST.CDS.1680 or Aeromonas_bestiarum_S24_bc24__testmultiplegenomes.RAST.CDS.1563) or Aeromonas_bestiarum_S24_bc24__testmultiplegenomes.RAST.CDS.3192

33. thiosulfate transport via ABC system, EC 3.6.3.25, 7.3.2.d
   ATP [cytosol] + H2O [cytosol] + Thiosulfate [extracellular space] → H+ [cytosol] + ADP [cytosol] + Phosphate [cytosol] + Thiosulfate [cytosol]
   Genes: Aeromonas_bestiarum_S24_bc24__testmultiplegenomes.RAST.CDS.65 or Aeromonas_bestiarum_S24_bc24__testmultiplegenomes.RAST.CDS.69

34. thiamine transport via ABC system, EC 7.6.2.p
   ATP [cytosol] + H2O [cytosol] + Thiamin [extracellular space] → H+ [cytosol] + ADP [cytosol] + Phosphate [cytosol] + Thiamin [cytosol]
   Genes: Aeromonas_bestiarum_S24_bc24__testmultiplegenomes.RAST.CDS.4313 and Aeromonas_bestiarum_S24_bc24__testmultiplegenomes.RAST.CDS.4312 and Aeromonas_bestiarum_S24_bc24__testmultiplegenomes.RAST.CDS.4314

35. Thiamine transporter
   H+ [extracellular space] + Thiamin [extracellular space] ⇌ H+ [cytosol] + Thiamin [cytosol]
   Genes: unknown gene

36. Glycine betaine transport via ABC system, EC 3.A.1.12.-
   ATP [cytosol] + H2O [cytosol] + Glycine betaine [extracellular space] → H+ [cytosol] + ADP [cytosol] + Phosphate [cytosol] + Glycine betaine [cytosol]
   Genes: Aeromonas_bestiarum_S24_bc24__testmultiplegenomes.RAST.CDS.1624 or Aeromonas_bestiarum_S24_bc24__testmultiplegenomes.RAST.CDS.1622 or Aeromonas_bestiarum_S24_bc24__testmultiplegenomes.RAST.CDS.1623

37. Glycine betaine transport via proton symport reversible, EC 2.A.1.6.-
   Glycine betaine [extracellular space] + H+ [extracellular space] ⇌ H+ [cytosol] + Glycine betaine [cytosol]
   Genes: Aeromonas_bestiarum_S24_bc24__testmultiplegenomes.RAST.CDS.283

38. D methionine transport via ABC system, EC 7.4.2.j
   ATP [cytosol] + H2O [cytosol] + D-Methionine [extracellular space] → H+ [cytosol] + ADP [cytosol] + Phosphate [cytosol] + D-Methionine [cytosol]
   Genes: Aeromonas_bestiarum_S24_bc24__testmultiplegenomes.RAST.CDS.4272 and (Aeromonas_bestiarum_S24_bc24__testmultiplegenomes.RAST.CDS.4273 or Aeromonas_bestiarum_S24_bc24__testmultiplegenomes.RAST.CDS.2381)

39. Vitamin ABC transport
   ATP [cytosol] + H2O [cytosol] + cbl3 [extracellular space] → H+ [cytosol] + ADP [cytosol] + Phosphate [cytosol] + cbl3 [cytosol]
   Genes: Aeromonas_bestiarum_S24_bc24__testmultiplegenomes.RAST.CDS.3330 or Aeromonas_bestiarum_S24_bc24__testmultiplegenomes.RAST.CDS.2319 or Aeromonas_bestiarum_S24_bc24__testmultiplegenomes.RAST.CDS.2320

40. ferrichrome transport via ABC system
   ATP [cytosol] + H2O [cytosol] + Ferrichrome [extracellular space] → H+ [cytosol] + ADP [cytosol] + Phosphate [cytosol] + Ferrichrome [cytosol]
   Genes: Aeromonas_bestiarum_S24_bc24__testmultiplegenomes.RAST.CDS.625 and Aeromonas_bestiarum_S24_bc24__testmultiplegenomes.RAST.CDS.624 and Aeromonas_bestiarum_S24_bc24__testmultiplegenomes.RAST.CDS.623

41. FeIIIdicitrate ABC transport, EC 3.6.3.34, 7.2.2.r
   ATP [cytosol] + H2O [cytosol] + Fe(III)dicitrate [extracellular space] → H+ [cytosol] + ADP [cytosol] + Phosphate [cytosol] + Fe(III)dicitrate [cytosol]
   Genes: Aeromonas_bestiarum_S24_bc24__testmultiplegenomes.RAST.CDS.3137

42. ATP phosphohydrolase ferric ion transporting, EC 3.6.3.30, 7.2.2.e
   ATP [cytosol] + H2O [cytosol] + Iron (Fe3+) [extracellular space] → H+ [cytosol] + ADP [cytosol] + Phosphate [cytosol] + Iron (Fe3+) [cytosol]
   Genes: unknown gene

43. Uracil permease, EC 2.A.40.-.-
   H+ [extracellular space] + Uracil [extracellular space] ⇌ H+ [cytosol] + Uracil [cytosol]
   Genes: Aeromonas_bestiarum_S24_bc24__testmultiplegenomes.RAST.CDS.1936 or Aeromonas_bestiarum_S24_bc24__testmultiplegenomes.RAST.CDS.1936

44. TRANS RXNBWI 115572cemaizeexpHYPOXANTHINE
   H+ [extracellular space] + Hypoxanthine [extracellular space] ⇌ H+ [cytosol] + Hypoxanthine [cytosol]
   Genes: Aeromonas_bestiarum_S24_bc24__testmultiplegenomes.RAST.CDS.2960 or Aeromonas_bestiarum_S24_bc24__testmultiplegenomes.RAST.CDS.929

45. TRANS RXN 206ce, EC 2.A.40.-.-
   H+ [extracellular space] + Xanthine [extracellular space] ⇌ H+ [cytosol] + Xanthine [cytosol]
   Genes: (Aeromonas_bestiarum_S24_bc24__testmultiplegenomes.RAST.CDS.2962 or Aeromonas_bestiarum_S24_bc24__testmultiplegenomes.RAST.CDS.3859) or Aeromonas_bestiarum_S24_bc24__testmultiplegenomes.RAST.CDS.3859 or Aeromonas_bestiarum_S24_bc24__testmultiplegenomes.RAST.CDS.2962

46. Transport of deoxycytidine extracellular
   Deoxycytidine [extracellular space] + H+ [extracellular space] ⇌ H+ [cytosol] + Deoxycytidine [cytosol]
   Genes: Aeromonas_bestiarum_S24_bc24__testmultiplegenomes.RAST.CDS.1287 or Aeromonas_bestiarum_S24_bc24__testmultiplegenomes.RAST.CDS.4550 or Aeromonas_bestiarum_S24_bc24__testmultiplegenomes.RAST.CDS.152 or Aeromonas_bestiarum_S24_bc24__testmultiplegenomes.RAST.CDS.151 or Aeromonas_bestiarum_S24_bc24__testmultiplegenomes.RAST.CDS.2064

47. TRANS RXNBWI 115525cemaizeexpNA plus
   2 H+ [cytosol] + Sodium [extracellular space] ⇌ 2 H+ [extracellular space] + Sodium [cytosol]
   Genes: Aeromonas_bestiarum_S24_bc24__testmultiplegenomes.RAST.CDS.1914 or Aeromonas_bestiarum_S24_bc24__testmultiplegenomes.RAST.CDS.4292 or Aeromonas_bestiarum_S24_bc24__testmultiplegenomes.RAST.CDS.261 or Aeromonas_bestiarum_S24_bc24__testmultiplegenomes.RAST.CDS.3604 or Aeromonas_bestiarum_S24_bc24__testmultiplegenomes.RAST.CDS.3604 or Aeromonas_bestiarum_S24_bc24__testmultiplegenomes.RAST.CDS.648 or Aeromonas_bestiarum_S24_bc24__testmultiplegenomes.RAST.CDS.4516 or Aeromonas_bestiarum_S24_bc24__testmultiplegenomes.RAST.CDS.3713 or Aeromonas_bestiarum_S24_bc24__testmultiplegenomes.RAST.CDS.3715 or Aeromonas_bestiarum_S24_bc24__testmultiplegenomes.RAST.CDS.3712 or Aeromonas_bestiarum_S24_bc24__testmultiplegenomes.RAST.CDS.3714 or Aeromonas_bestiarum_S24_bc24__testmultiplegenomes.RAST.CDS.1097 or Aeromonas_bestiarum_S24_bc24__testmultiplegenomes.RAST.CDS.142 or Aeromonas_bestiarum_S24_bc24__testmultiplegenomes.RAST.CDS.3563

48. Transport of citrate extracellular, EC 2.A.1.6.-
   Citrate [extracellular space] + H+ [extracellular space] ⇌ H+ [cytosol] + Citrate [cytosol]
   Genes: Aeromonas_bestiarum_S24_bc24__testmultiplegenomes.RAST.CDS.3899

49. Alanine Sodium symporter
   L-Alanine [extracellular space] + Sodium [extracellular space] → L-Alanine [cytosol] + Sodium [cytosol]
   Genes: Aeromonas_bestiarum_S24_bc24__testmultiplegenomes.RAST.CDS.1851

50. TRANS RXNBWI 115637cemaizeexpL ALPHA ALANINE
   L-Alanine [extracellular space] + H+ [extracellular space] ⇌ H+ [cytosol] + L-Alanine [cytosol]
   Genes: Aeromonas_bestiarum_S24_bc24__testmultiplegenomes.RAST.CDS.1851

51. TRANS RXNBWI 115637cemaizeexpL ASPARTATE
   L-Aspartate [extracellular space] + H+ [extracellular space] ⇌ H+ [cytosol] + L-Aspartate [cytosol]
   Genes: Aeromonas_bestiarum_S24_bc24__testmultiplegenomes.RAST.CDS.2996

52. D glucose transport via PEP Pyr PTS
   D-Glucose [extracellular space] + Phosphoenolpyruvate [cytosol] → Pyruvate [cytosol] + D-Glucose 6-phosphate [cytosol]
   Genes: Aeromonas_bestiarum_S24_bc24__testmultiplegenomes.RAST.CDS.1955 or Aeromonas_bestiarum_S24_bc24__testmultiplegenomes.RAST.CDS.3674 or Aeromonas_bestiarum_S24_bc24__testmultiplegenomes.RAST.CDS.1954 or Aeromonas_bestiarum_S24_bc24__testmultiplegenomes.RAST.CDS.3972 or Aeromonas_bestiarum_S24_bc24__testmultiplegenomes.RAST.CDS.524 or Aeromonas_bestiarum_S24_bc24__testmultiplegenomes.RAST.CDS.1956 or Aeromonas_bestiarum_S24_bc24__testmultiplegenomes.RAST.CDS.3972 or Aeromonas_bestiarum_S24_bc24__testmultiplegenomes.RAST.CDS.3674

53. Glucose 6 phosphate transport via phosphate antiport
   2 Phosphate [cytosol] + D-Glucose 6-phosphate [extracellular space] ⇌ 2 Phosphate [extracellular space] + D-Glucose 6-phosphate [cytosol]
   Genes: Aeromonas_bestiarum_S24_bc24__testmultiplegenomes.RAST.CDS.3685

54. folate transport via proton simport
   Folate [extracellular space] + H+ [extracellular space] ⇌ H+ [cytosol] + Folate [cytosol]
   Genes: unknown gene

55. TRANS RXNBWI 115637cemaizeexpTHR
   H+ [extracellular space] + L-Threonine [extracellular space] ⇌ H+ [cytosol] + L-Threonine [cytosol]
   Genes: unknown gene

56. TRANS RXNBWI 115637cemaizeexpTYR, EC 2.A.3.1.-
   H+ [extracellular space] + L-Tyrosine [extracellular space] ⇌ H+ [cytosol] + L-Tyrosine [cytosol]
   Genes: Aeromonas_bestiarum_S24_bc24__testmultiplegenomes.RAST.CDS.2368 or Aeromonas_bestiarum_S24_bc24__testmultiplegenomes.RAST.CDS.2784

57. TRANS RXNBWI 115637cemaizeexpPHE, EC 2.A.3.1.-
   H+ [extracellular space] + L-Phenylalanine [extracellular space] ⇌ H+ [cytosol] + L-Phenylalanine [cytosol]
   Genes: Aeromonas_bestiarum_S24_bc24__testmultiplegenomes.RAST.CDS.2368

58. TRANS RXNBWI 115637cemaizeexpSER, EC 2.A.42.-.-
   H+ [extracellular space] + L-Serine [extracellular space] ⇌ H+ [cytosol] + L-Serine [cytosol]
   Genes: Aeromonas_bestiarum_S24_bc24__testmultiplegenomes.RAST.CDS.2699 or Aeromonas_bestiarum_S24_bc24__testmultiplegenomes.RAST.CDS.3940 or Aeromonas_bestiarum_S24_bc24__testmultiplegenomes.RAST.CDS.103 or Aeromonas_bestiarum_S24_bc24__testmultiplegenomes.RAST.CDS.246

59. Nicotinate transport Plasma membrane
   Nicotinate [extracellular space] ⇌ Nicotinate [cytosol]
   Genes: unknown gene

60. Inorganic phosphate transporter, EC 2.A.20.-.-
   H+ [cytosol] + Phosphate [cytosol] → H+ [extracellular space] + Phosphate [extracellular space]
   Genes: Aeromonas_bestiarum_S24_bc24__testmultiplegenomes.RAST.CDS.2898 or Aeromonas_bestiarum_S24_bc24__testmultiplegenomes.RAST.CDS.1208

61. phosphate transport inout via three Na plus symporter, EC 2.A.58.-.-
   3 Sodium [extracellular space] + Phosphate [extracellular space] → Phosphate [cytosol] + 3 Sodium [cytosol]
   Genes: Aeromonas_bestiarum_S24_bc24__testmultiplegenomes.RAST.CDS.1989

62. TRANS RXNBWI 115401cemaizeexpOH
   H2O [extracellular space] ⇌ H2O [cytosol]
   Genes: Aeromonas_bestiarum_S24_bc24__testmultiplegenomes.RAST.CDS.3832

63. TRANS RXN 173ce
   Ammonium [extracellular space] ⇌ Ammonium [cytosol]
   Genes: Aeromonas_bestiarum_S24_bc24__testmultiplegenomes.RAST.CDS.1281

64. CO2 transporter via diffusion
   CO2 [extracellular space] ⇌ CO2 [cytosol]
   Genes: unknown gene

65. TRANS RXNAVI 26568ce
   O2 [extracellular space] → O2 [cytosol]
   Genes: unknown gene

66. acetate reversible transport via proton symport, EC 2.A.1.13.-
   Acetate [extracellular space] + H+ [extracellular space] ⇌ H+ [cytosol] + Acetate [cytosol]
   Genes: Aeromonas_bestiarum_S24_bc24__testmultiplegenomes.RAST.CDS.3075

67. TRANS RXN 198ce
   Adenine [extracellular space] + H+ [extracellular space] ⇌ H+ [cytosol] + Adenine [cytosol]
   Genes: Aeromonas_bestiarum_S24_bc24__testmultiplegenomes.RAST.CDS.4235

68. D alanine transport via proton symport, EC 2.A.3.1.-
   D-Alanine [extracellular space] + H+ [extracellular space] ⇌ H+ [cytosol] + D-Alanine [cytosol]
   Genes: Aeromonas_bestiarum_S24_bc24__testmultiplegenomes.RAST.CDS.1851

69. TRANS RXNBWI 115637cemaizeexpASN
   L-Asparagine [extracellular space] + H+ [extracellular space] ⇌ H+ [cytosol] + L-Asparagine [cytosol]
   Genes: unknown gene

70. calcium transport inout via proton antiporter, EC 2.A.19.-.-
   H+ [extracellular space] + Calcium [cytosol] ⇌ H+ [cytosol] + Calcium [extracellular space]
   Genes: Aeromonas_bestiarum_S24_bc24__testmultiplegenomes.RAST.CDS.3864 or Aeromonas_bestiarum_S24_bc24__testmultiplegenomes.RAST.CDS.318

71. Cadmium translocating P type ATPase, EC 3.6.3.3, 3.6.3.46, 3.A.3.-.-
   ATP [cytosol] + H2O [cytosol] + Cadmium [cytosol] → H+ [cytosol] + ADP [cytosol] + Phosphate [cytosol] + Cadmium [extracellular space]
   Genes: Aeromonas_bestiarum_S24_bc24__testmultiplegenomes.RAST.CDS.756 or Aeromonas_bestiarum_S24_bc24__testmultiplegenomes.RAST.CDS.4567

72. cadminum transport out via antiport
   H+ [extracellular space] + Potassium [extracellular space] + Cadmium [cytosol] ⇌ H+ [cytosol] + Cadmium [extracellular space] + Potassium [cytosol]
   Genes: Aeromonas_bestiarum_S24_bc24__testmultiplegenomes.RAST.CDS.4570

73. TRANS RXN 187ce, EC 1.A.1.-.-
   Potassium [cytosol] → Potassium [extracellular space]
   Genes: Aeromonas_bestiarum_S24_bc24__testmultiplegenomes.RAST.CDS.218

74. ZN2t4
   H+ [extracellular space] + Potassium [extracellular space] + Zinc [cytosol] ⇌ H+ [cytosol] + Zinc [extracellular space] + Potassium [cytosol]
   Genes: Aeromonas_bestiarum_S24_bc24__testmultiplegenomes.RAST.CDS.4570

75. TRANS RXN 3ce, EC 2.A.37.-.-
   H+ [extracellular space] + Potassium [extracellular space] ⇌ H+ [cytosol] + Potassium [cytosol]
   Genes: Aeromonas_bestiarum_S24_bc24__testmultiplegenomes.RAST.CDS.449 or (Aeromonas_bestiarum_S24_bc24__testmultiplegenomes.RAST.CDS.3168 or Aeromonas_bestiarum_S24_bc24__testmultiplegenomes.RAST.CDS.3113) or (Aeromonas_bestiarum_S24_bc24__testmultiplegenomes.RAST.CDS.451 or Aeromonas_bestiarum_S24_bc24__testmultiplegenomes.RAST.CDS.450 or Aeromonas_bestiarum_S24_bc24__testmultiplegenomes.RAST.CDS.734)

76. zinc transport via ABC system, EC 3.A.1.15.-, 7.2.2.s
   ATP [cytosol] + H2O [cytosol] + Zinc [extracellular space] → H+ [cytosol] + ADP [cytosol] + Phosphate [cytosol] + Zinc [cytosol]
   Genes: Aeromonas_bestiarum_S24_bc24__testmultiplegenomes.RAST.CDS.1253 or Aeromonas_bestiarum_S24_bc24__testmultiplegenomes.RAST.CDS.1251 or Aeromonas_bestiarum_S24_bc24__testmultiplegenomes.RAST.CDS.1252

77. K plus importing ATPase, EC 3.6.3.10, 3.6.3.12, 7.2.2.d
   ATP [cytosol] + H2O [cytosol] + Potassium [extracellular space] → H+ [cytosol] + ADP [cytosol] + Phosphate [cytosol] + Potassium [cytosol]
   Genes: Aeromonas_bestiarum_S24_bc24__testmultiplegenomes.RAST.CDS.596 or Aeromonas_bestiarum_S24_bc24__testmultiplegenomes.RAST.CDS.598 or Aeromonas_bestiarum_S24_bc24__testmultiplegenomes.RAST.CDS.595

Subsystem: Transport